# Nucleotide metabolism > pyrimidines > catabolism > pseudouridine catabolic pathway

Organism: Avicennia marina
Source: MapMan bin assignment (PLAZA 5.0)

Nucleotide metabolism > pyrimidines > catabolism > pseudouridine catabolic pathway > pseudouridine kinase (PUKI) (1):
- MSTRG.20102

Nucleotide metabolism > pyrimidines > catabolism > pseudouridine catabolic pathway > pseudouridine monophosphate glycosylase (PUMY) (1):
MSTRG.18451

Identifier: 6.2.4.7
Parent bin: Nucleotide metabolism > pyrimidines > catabolism
Child terms with annotated genes: Nucleotide metabolism > pyrimidines > catabolism > pseudouridine catabolic pathway > pseudouridine kinase (PUKI) (1); Nucleotide metabolism > pyrimidines > catabolism > pseudouridine catabolic pathway > pseudouridine monophosphate glycosylase (PUMY) (1)
